Organism: Salvia bowleyana
Source: MapMan bin assignment (PLAZA 5.0)

Genes assigned to this bin (2):
- SalBow7G2208
- SalBow7G0329

MapMan bin: Solute transport > channels > fluoride anion export channel (FEX)
Identifier: 24.3.16
Parent bin: Solute transport > channels
